A KEGG organism pathway
Organism: Metapseudomonas otitidis (Prokaryotes > Bacteria > other Gammaproteobacteria > Metapseudomonas)
Genes are placed on KEGG's reference pathway by orthology. The organism may not use every step.

Reaction sequence 1:
1. D-Glucose 1-phosphate => dTDP-glucose. dTTP + D-Glucose 1-phosphate <=> Diphosphate + dTDP-glucose (R02328, EC 2.7.7.24). Catalysed by glucose-1-phosphate thymidylyltransferase: rfbA (PtoMrB4_53190).
2. dTDP-glucose => dTDP-4-oxo-6-deoxy-D-glucose. dTDP-glucose <=> dTDP-4-oxo-6-deoxy-D-glucose + H2O (R06513, EC 4.2.1.46). Catalysed by dTDP-glucose 4,6-dehydratase: PtoMrB4_53180.
3. dTDP-4-oxo-6-deoxy-D-glucose <=> dTDP-4-dehydro-beta-L-rhamnose (R06514, EC 5.1.3.13). Catalysed by dTDP-4-dehydrorhamnose 3,5-epimerase: PtoMrB4_38610, rfbC-2 (PtoMrB4_53200).
4. dTDP-4-dehydro-beta-L-rhamnose => dTDP-L-rhamnose. dTDP-L-rhamnose + NADP+ <=> dTDP-4-dehydro-beta-L-rhamnose + NADPH + H+ (R02777, EC 1.1.1.133). Catalysed by dTDP-4-dehydrorhamnose reductase: PtoMrB4_08240, rmlD (PtoMrB4_53210).

Further reactions:
  D-Glucose 1-phosphate <=> D-Glucose 6-phosphate (R08639, EC 5.4.2.2). Catalysed by phosphomannomutase / phosphoglucomutase: PtoMrB4_01620.
  1D-myo-Inositol 3-phosphate => myo-Inositol. 1D-myo-Inositol 3-phosphate + H2O <=> myo-Inositol + Orthophosphate (R01187, EC 3.1.3.25). Catalysed by myo-inositol-1(or 4)-monophosphatase: suhB (PtoMrB4_45590).
  D-Glucose => D-Glucose 6-phosphate. ATP + D-Glucose <=> ADP + D-Glucose 6-phosphate (R00299, EC 2.7.1.2). Catalysed by glucokinase: glk (PtoMrB4_23920).

This pathway is Streptomycin biosynthesis - Metapseudomonas otitidis.
KEGG pathway poj00521
Class: Metabolism > Biosynthesis of other secondary metabolites

Modules complete in this genome:
  dTDP-L-Rha biosynthesis, Glc-1P => dTDP-L-Rha (M00793)
